MapMan bin: Photosynthesis > photophosphorylation > photosystem II > photosynthetic acclimation > non-photochemical quenching (NPQ) > qE/qZ-type quenching > pH-sensor protein (PsbS)
Species: Carica papaya
Database: MapMan bin assignment (PLAZA 5.0)
Identifier: 1.1.1.5.3.1.1
Parent bin: Photosynthesis > photophosphorylation > photosystem II > photosynthetic acclimation > non-photochemical quenching (NPQ) > qE/qZ-type quenching

Genes assigned to this bin (1):
- Cpa.g.sc64.88
